Lipoprotein biosynthesis (signal peptide cleavage) in Cupriavidus nantongensis

Class: Protein modification. Proteins placed by automatic annotation (unreviewed entries).

Other members. Genes: lspA (A2G96_11710, A0A142JJU0), lspA (A2G96_19090, A0A142JNM4)
